L-histidine biosynthesis in Flavonifractor plautii 1_3_50AFAA

Class: Amino-acid biosynthesis. Proteins placed by automatic annotation (unreviewed entries).

Sub-pathway: L-histidine from 5-phospho-alpha-D-ribose 1-diphosphate
Step 1 of 9: ATP phosphoribosyltransferase (EC 2.4.2.17). Genes: hisG (HMPREF9460_01181, A0A096BB53)
  1-(5-phospho-beta-D-ribosyl)-ATP + diphosphate = 5-phospho-alpha-D-ribose 1-diphosphate + ATP [RHEA:18473]
Step 2 of 9: phosphoribosyl-ATP diphosphatase (EC 3.6.1.31). Genes: hisE (HMPREF9460_01187, A0A096CNA2)
  1-(5-phospho-beta-D-ribosyl)-ATP + H2O = 1-(5-phospho-beta-D-ribosyl)-5'-AMP + diphosphate + H(+) [RHEA:22828]
Step 3 of 9: phosphoribosyl-AMP cyclohydrolase (EC 3.5.4.19); phosphoribosyl-ATP diphosphatase (EC 3.6.1.31). Genes: hisI (HMPREF9460_01186, A0A096BB60)
  1-(5-phospho-beta-D-ribosyl)-5'-AMP + H2O = 1-(5-phospho-beta-D-ribosyl)-5-[(5-phospho-beta-D-ribosylamino)methylideneamino]imidazole-4-carboxamide [RHEA:20049]
  1-(5-phospho-beta-D-ribosyl)-ATP + H2O = 1-(5-phospho-beta-D-ribosyl)-5'-AMP + diphosphate + H(+) [RHEA:22828]
Step 4 of 9: 1-(5-phosphoribosyl)-5-[(5-phosphoribosylamino)methylideneamino]imidazole-4-carboxamide isomerase (EC 5.3.1.16). Genes: hisA (HMPREF9460_01184, A0A096DFI8)
  1-(5-phospho-beta-D-ribosyl)-5-[(5-phospho-beta-D-ribosylamino)methylideneamino]imidazole-4-carboxamide = 5-[(5-phospho-1-deoxy-D-ribulos-1-ylimino)methylamino]-1-(5-phospho-beta-D-ribosyl)imidazole-4-carboxamide [RHEA:15469]
Step 5 of 9: imidazole glycerol-phosphate synthase (EC 4.3.2.10). Genes: hisF (HMPREF9460_01185, A0A096BB21)
  5-[(5-phospho-1-deoxy-D-ribulos-1-ylimino)methylamino]-1-(5-phospho-beta-D-ribosyl)imidazole-4-carboxamide + L-glutamine = D-erythro-1-(imidazol-4-yl)glycerol 3-phosphate + 5-amino-1-(5-phospho-beta-D-ribosyl)imidazole-4-carboxamide + L-glutamate + H(+) [RHEA:24793]
Step 5 of 9: imidazole glycerol-phosphate synthase (EC 4.3.2.10); glutaminase (EC 3.5.1.2). Genes: hisH (HMPREF9460_01183, A0A096BA31)
  5-[(5-phospho-1-deoxy-D-ribulos-1-ylimino)methylamino]-1-(5-phospho-beta-D-ribosyl)imidazole-4-carboxamide + L-glutamine = D-erythro-1-(imidazol-4-yl)glycerol 3-phosphate + 5-amino-1-(5-phospho-beta-D-ribosyl)imidazole-4-carboxamide + L-glutamate + H(+) [RHEA:24793]
  L-glutamine + H2O = L-glutamate + NH4(+) [RHEA:15889]
Step 6 of 9: imidazoleglycerol-phosphate dehydratase (EC 4.2.1.19). Genes: hisB (HMPREF9460_01179, A0A096DFI2)
  D-erythro-1-(imidazol-4-yl)glycerol 3-phosphate = 3-(imidazol-4-yl)-2-oxopropyl phosphate + H2O [RHEA:11040]
Step 7 of 9: histidinol-phosphate transaminase (EC 2.6.1.9). Genes: hisC (HMPREF9460_01178, A0A096BA23)
  L-histidinol phosphate + 2-oxoglutarate = 3-(imidazol-4-yl)-2-oxopropyl phosphate + L-glutamate [RHEA:23744]
Step 8 of 9: histidinol-phosphatase (EC 3.1.3.15). Genes: HMPREF9460_02399 (A0A096CJE5)
  L-histidinol phosphate + H2O = L-histidinol + phosphate [RHEA:14465]
Step 9 of 9: histidinol dehydrogenase (EC 1.1.1.23). Genes: hisD (HMPREF9460_01182, A0A096CN98)
  L-histidinol + 2 NAD(+) + H2O = L-histidine + 2 NADH + 3 H(+) [RHEA:20641]
